# Cysteine and methionine metabolism - Rhizobium johnstonii
KEGG pathway rle00270
Organism: Rhizobium johnstonii (Prokaryotes > Bacteria > Alphaproteobacteria > Rhizobium)
Derived from the reference map by orthology, which does not show that the pathway is active here.
Class: Metabolism > Amino acid metabolism

Cysteine and methionine are sulfur-containing amino acids. Cysteine is synthesized from serine through different pathways in different organism groups. In bacteria and plants, cysteine is converted from serine (via acetylserine) by transfer of hydrogen sulfide. In animals, methionine-derived homocysteine is used as sulfur source and its condensation product with serine (cystathionine) is converted to cysteine. Cysteine is metabolized to pyruvate in multiple routes. Methionine is an essential amino acid, which animals cannot synthesize. In bacteria and plants, methionine is synthesized from aspartate. S-Adenosylmethionine (SAM), synthesized from methionine and ATP, is a methyl group donor in many important transfer reactions including DNA methylation for regulation of gene expression. SAM may also be used to regenerate methionine in the methionine salvage pathway.

[Cysteine biosynthesis, serine => cysteine (module M00021, complete in this genome)]
1. L-Serine <=> O-Acetyl-L-serine. L-Serine + Acetyl-CoA <=> O-Acetyl-L-serine + CoA (R00586, EC 2.3.1.30). Catalysed by serine O-acetyltransferase: cysE1 (RL2209), cysE2 (RL4152).
2. O-Acetyl-L-serine + Hydrogen sulfide => L-Cysteine. O-Acetyl-L-serine + Hydrogen sulfide <=> L-Cysteine + Acetate (R00897, EC 2.5.1.47). Catalysed by cysteine synthase: cysB (RL1979), cysK (RL0340).

[Methionine biosynthesis, aspartate => homoserine => methionine (module M00017, partly present)]
1. L-Aspartate => 4-Phospho-L-aspartate. ATP + L-Aspartate <=> ADP + 4-Phospho-L-aspartate (R00480, EC 2.7.2.4). Catalysed by aspartate kinase: aspC (RL4284).
2. 4-Phospho-L-aspartate => L-Aspartate 4-semialdehyde. L-Aspartate 4-semialdehyde + Orthophosphate + NADP+ <=> 4-Phospho-L-aspartate + NADPH + H+ (R02291, EC 1.2.1.11). Catalysed by aspartate-semialdehyde dehydrogenase: asd (RL4715).
3. L-Aspartate 4-semialdehyde <=> L-Homoserine. L-Homoserine + NAD+ <=> L-Aspartate 4-semialdehyde + NADH + H+ (R01773, EC 1.1.1.3). Catalysed by homoserine dehydrogenase: hom1 (RL2097), hom2 (pRL80071). Alternatively: L-Homoserine + NADP+ <=> L-Aspartate 4-semialdehyde + NADPH + H+ (R01775, EC 1.1.1.3). Catalysed by homoserine dehydrogenase: hom1, hom2.
4. L-Homoserine <=> O-Succinyl-L-homoserine. Succinyl-CoA + L-Homoserine <=> CoA + O-Succinyl-L-homoserine (R01777, EC 2.3.1.46). Catalysed by homoserine O-acetyltransferase/O-succinyltransferase: metX (pRL100137); homoserine O-succinyltransferase/O-acetyltransferase: metA (RL4606).
5. O-Succinyl-L-homoserine => L-Cystathionine. Reaction R03260. No gene is listed for this step.
6. From the product of step 3: L-Homoserine => O-Phospho-L-homoserine. Reaction R01771. No gene is listed for this step.
7. O-Phospho-L-homoserine => L-Cystathionine. Reaction R13363. No gene is listed for this step.
8. L-Cystathionine => L-Homocysteine. L-Cystathionine + H2O <=> L-Homocysteine + Ammonia + Pyruvate (R01286, EC 4.4.1.13). Catalysed by cysteine-S-conjugate beta-lyase: metC (RL2205).
9. L-Homocysteine => L-Methionine. 5-Methyltetrahydrofolate + L-Homocysteine <=> Tetrahydrofolate + L-Methionine (R00946, EC 2.1.1.13). Catalysed by 5-methyltetrahydrofolate--homocysteine methyltransferase: metH (RL3362).

[Methionine degradation (module M00035, partly present)]
1. L-Methionine => S-Adenosyl-L-methionine. Orthophosphate + Diphosphate + S-Adenosyl-L-methionine <=> ATP + L-Methionine + H2O (R00177, EC 2.5.1.6). Catalysed by S-adenosylmethionine synthetase: metK (RL0389).
2. S-Adenosyl-L-methionine => S-Adenosyl-L-homocysteine. S-Adenosyl-L-methionine + DNA cytosine <=> S-Adenosyl-L-homocysteine + 5-Methylcytosine in DNA (R04858, EC 2.1.1.37). Catalysed by DNA (cytosine-5)-methyltransferase 1: RL1932.
3. S-Adenosyl-L-homocysteine => L-Homocysteine. S-Adenosyl-L-homocysteine + H2O <=> Adenosine + L-Homocysteine (R00192, EC 3.13.2.1). Catalysed by adenosylhomocysteinase: RL0860, RL0031.
4. L-Serine + L-Homocysteine => L-Cystathionine. Reaction R01290. No gene is listed for this step.

[Further reactions]
* 5'-Methylthioadenosine => 5-Methylthio-D-ribose. 5'-Methylthioadenosine + H2O <=> Adenine + 5-Methylthio-D-ribose (R01401, EC 3.2.2.9). Catalysed by adenosylhomocysteine nucleosidase: RL0316.
* 5'-Methylthioadenosine => S-Methyl-5-thio-D-ribose 1-phosphate. 5'-Methylthioadenosine + Orthophosphate <=> Adenine + S-Methyl-5-thio-D-ribose 1-phosphate (R01402, EC 2.4.2.28). Catalysed by purine-nucleoside/S-methyl-5'-thioadenosine phosphorylase / adenosine deaminase: RL3465.
* 4-Methylthio-2-oxobutanoic acid => L-Methionine. 4-Methylthio-2-oxobutanoic acid + L-Glutamate <=> L-Methionine + 2-Oxoglutarate (R07396, EC 2.6.1.57). Catalysed by aromatic-amino-acid transaminase: pRL100056, aspC (RL4471).
* S-Adenosyl-L-homocysteine => S-Ribosyl-L-homocysteine. S-Adenosyl-L-homocysteine + H2O <=> S-Ribosyl-L-homocysteine + Adenine (R00194, EC 3.2.2.9). Catalysed by adenosylhomocysteine nucleosidase: RL0316.
* L-Methionine => Methanethiol. L-Methionine + H2O <=> Methanethiol + Ammonia + 2-Oxobutanoate (R00654, EC 4.4.1.11). Catalysed by methionine-gamma-lyase: pRL120373.
* Methanethiol => L-Methionine. O-Acetyl-L-homoserine + Methanethiol <=> L-Methionine + Acetate (R00651, EC 2.5.1.49). Catalysed by O-acetylhomoserine (thiol)-lyase: RL1679.
* S-Adenosyl-L-methionine => N-Acyl-L-homoserine lactone + 5'-Methylthioadenosine. Acyl-[acyl-carrier protein] + S-Adenosyl-L-methionine <=> Acyl-carrier protein + 5'-Methylthioadenosine + N-Acyl-L-homoserine lactone (R08940, EC 2.3.1.184). Catalysed by acyl homoserine lactone synthase: raiI (RL3378); acyl homoserine lactone synthase: traIp7 (pRL70091).
* L-Homoserine => O-Acetyl-L-homoserine. Acetyl-CoA + L-Homoserine <=> CoA + O-Acetyl-L-homoserine (R01776, EC 2.3.1.31). Catalysed by homoserine O-acetyltransferase/O-succinyltransferase: metX; homoserine O-succinyltransferase/O-acetyltransferase: metA.
* O-Acetyl-L-homoserine => L-Homocysteine. O-Acetyl-L-homoserine + Hydrogen sulfide <=> L-Homocysteine + Acetate (R01287, EC 2.5.1.49). Catalysed by O-acetylhomoserine (thiol)-lyase: RL1679.
* O-Acetyl-L-homoserine => L-Homocysteine. O-Acetyl-L-homoserine + Thiosulfate + Thioredoxin + H+ <=> L-Homocysteine + Sulfite + Thioredoxin disulfide + Acetate (R02026). Catalysed by O-acetylhomoserine (thiol)-lyase: RL1679.
* 2-Oxobutanoate <=> (S)-2-Aminobutanoate. (S)-2-Aminobutanoate + 2-Oxoglutarate <=> 2-Oxobutanoate + L-Glutamate (R10991, EC 2.6.1.42). Catalysed by branched-chain amino acid aminotransferase: ilvE (RL1326), ilvE1 (RL3200).
* (S)-2-Aminobutanoate => gamma-L-Glutamyl-L-2-aminobutyrate. ATP + L-Glutamate + (S)-2-Aminobutanoate <=> ADP + Orthophosphate + gamma-L-Glutamyl-L-2-aminobutyrate (R10993, EC 6.3.2.2). Catalysed by glutamate---cysteine ligase: RL0855.
* gamma-L-Glutamyl-L-2-aminobutyrate => Ophthalmate. ATP + gamma-L-Glutamyl-L-2-aminobutyrate + Glycine <=> ADP + Orthophosphate + Ophthalmate (R10994, EC 6.3.2.3). Catalysed by glutathione synthase: RL0338.
* O-Succinyl-L-homoserine => L-Homocysteine. O-Succinyl-L-homoserine + Hydrogen sulfide <=> L-Homocysteine + Succinate (R01288, EC 2.5.1.-). Catalysed by O-succinylhomoserine sulfhydrylase: metZ (RL0554).
* L-Cysteine <=> Pyruvate. L-Cysteine + H2O <=> Hydrogen sulfide + Pyruvate + Ammonia (R00782, EC 4.4.1.13). Catalysed by cysteine-S-conjugate beta-lyase: metC.
* 3-Sulfino-L-alanine => 3-Sulfinylpyruvate. 3-Sulfino-L-alanine + 2-Oxoglutarate <=> 3-Sulfinylpyruvate + L-Glutamate (R02619, EC 2.6.1.1). Catalysed by aspartate aminotransferase: aatA (RL3443), aatA2 (pRL100431), aatA3 (pRL120409).
* Mercaptopyruvate => Pyruvate. Mercaptopyruvate + Thioredoxin <=> Hydrogen sulfide + Pyruvate + Thioredoxin disulfide (R03105, EC 2.8.1.2). Catalysed by thiosulfate/3-mercaptopyruvate sulfurtransferase: sseA (RL1977).
* L-Cysteine <=> Mercaptopyruvate. L-Cysteine + 2-Oxoglutarate <=> Mercaptopyruvate + Glutamate (R00896, EC 2.6.1.1). Catalysed by aspartate aminotransferase: aatA, aatA2, aatA3.
* L-Cysteate <=> 3-Sulfopyruvate. L-Cysteate + 2-Oxoglutarate <=> 3-Sulfopyruvate + L-Glutamate (R02433, EC 2.6.1.1). Catalysed by aspartate aminotransferase: aatA, aatA2, aatA3.
* L-Cystine => Thiocysteine. L-Cystine + H2O <=> Pyruvate + Ammonia + Thiocysteine (R02408, EC 4.4.1.13). Catalysed by cysteine-S-conjugate beta-lyase: metC.
* L-Serine => Dehydroalanine. L-Serine <=> Dehydroalanine + H2O (R00590, EC 4.3.1.17). Catalysed by L-serine dehydratase: sdaA (RL2544); L-serine/L-threonine ammonia-lyase: ilvA2 (RL4706).
* O-Phospho-L-serine <=> 3-Phosphonooxypyruvate. O-Phospho-L-serine + 2-Oxoglutarate <=> 3-Phosphonooxypyruvate + L-Glutamate (R04173, EC 2.6.1.52). Catalysed by phosphoserine aminotransferase: serC (RL3961).
* 3-Phosphonooxypyruvate <=> 3-Phospho-D-glycerate. 3-Phospho-D-glycerate + NAD+ <=> 3-Phosphonooxypyruvate + NADH + H+ (R01513, EC 1.1.1.95). Catalysed by D-3-phosphoglycerate dehydrogenase / 2-oxoglutarate reductase: RL3960, pRL120588.
* O-Phospho-L-serine => L-Cysteine. O-Phospho-L-serine + Hydrogen sulfide <=> L-Cysteine + Orthophosphate (R07274, EC 2.5.1.47). Catalysed by cysteine synthase: cysB, cysK.
* 1-Aminocyclopropane-1-carboxylate => 2-Oxobutanoate. 1-Aminocyclopropane-1-carboxylate + H2O <=> 2-Oxobutanoate + Ammonia (R00997, EC 3.5.99.7). Catalysed by 1-aminocyclopropane-1-carboxylate deaminase: acdS (pRL100087).
* (2R)-3-Sulfolactate <=> 3-Sulfopyruvate. (2R)-3-Sulfolactate + NAD+ <=> 3-Sulfopyruvate + NADH + H+ (R07136, EC 1.1.1.37). Catalysed by malate dehydrogenase: mdh (RL4439).

[Compounds on the reference map, across all species]
S-Adenosyl-L-methionine; S-Adenosyl-L-homocysteine; Pyruvate; L-Alanine; L-Aspartate; Glutathione; Sulfate; L-Serine; L-Methionine; Sulfite; L-Cysteine; 2-Oxobutanoate; L-Homocysteine; 5'-Methylthioadenosine; 3-Phospho-D-glycerate; L-Homoserine; Hydrogen sulfide; Methanethiol; L-Aspartate 4-semialdehyde; L-Cystine; L-Cysteate; 3-Sulfino-L-alanine; D-Cysteine; Mercaptopyruvate; O-Acetyl-L-serine; O-Phospho-L-serine; O-Acetyl-L-homoserine; O-Phospho-L-homoserine; O-Succinyl-L-homoserine; S-Adenosylmethioninamine; 4-Methylthio-2-oxobutanoic acid; 1-Aminocyclopropane-1-carboxylate; L-Homocystine; Thiocysteine; Dehydroalanine; L-Cystathionine; (S)-2-Aminobutanoate; L-Methionine S-oxide; 4-Phospho-L-aspartate; 5-Methylthio-D-ribose; N-Formylmethionine; 3-Phosphonooxypyruvate; S-Inosyl-L-homocysteine; S-Ribosyl-L-homocysteine; S-Methyl-5-thio-D-ribose 1-phosphate; S-Methyl-5-thio-D-ribulose 1-phosphate; Nicotianamine; Aminoacyl-L-methionine; S-Glutathionyl-L-cysteine; 3-Sulfinylpyruvate; 3-Sulfopyruvate; 3-Mercaptolactate; S-Sulfo-L-cysteine; Ethylene; 3-(Methylthio)propanoate; Sulfur dioxide; 1-Deoxy-D-xylulose 5-phosphate; HSO3-; (S)-3-Sulfolactate; (2R)-3-Sulfolactate; 1,2-Dihydroxy-5-(methylthio)pent-1-en-3-one; 2,3-Diketo-5-methylthiopentyl-1-phosphate; 2-Hydroxy-3-keto-5-methylthiopentenyl-1-phosphate; N-Acyl-L-homoserine lactone; 5'-S-Methyl-5'-thioinosine; gamma-L-Glutamyl-L-2-aminobutyrate; Ophthalmate; S-Methyl-1-thio-D-xylulose 5-phosphate

[Modules complete in this genome]
* Cysteine biosynthesis, serine => cysteine (M00021)

[Related pathways]
* Glycolysis / Gluconeogenesis; Alanine, aspartate and glutamate metabolism; Glycine, serine and threonine metabolism; Valine, leucine and isoleucine biosynthesis; Taurine and hypotaurine metabolism; Glutathione metabolism; Pyruvate metabolism; Propanoate metabolism; Pantothenate and CoA biosynthesis; Terpenoid backbone biosynthesis; Sulfur metabolism
